# Non-homologous end-joining - Bordetella flabilis
KEGG pathway bfz03450
Organism: Bordetella flabilis (Prokaryotes > Bacteria > Betaproteobacteria > Bordetella)
The steps and any description are KEGG's general ones. This genome's genes are matched to them by orthology.
Class: Genetic Information Processing > Replication and repair

Genes
  BAU07_13475: Ku protein [K10979]
  BAU07_17050: Ku protein [K10979]
  BAU07_17045: hypothetical protein [K01971; EC 6.5.1.1]
  BAU07_18800: hypothetical protein [K01971; EC 6.5.1.1]
  BAU07_26055: hypothetical protein [K01971; EC 6.5.1.1]
